XMP biosynthesis via de novo pathway in Chryseobacterium scophthalmum

Class: Purine metabolism. Proteins placed by automatic annotation (unreviewed entries).

Sub-pathway: XMP from IMP
Step 1 of 1: IMP dehydrogenase (EC 1.1.1.205). Genes: guaB (SAMN05421769_3988, A0A1N6J041)
  IMP + NAD(+) + H2O = XMP + NADH + H(+) [RHEA:11708]
